# Virion - Hepatitis viruses - Diprion similis
KEGG pathway dsm03272
Organism: Diprion similis (Eukaryotes > Animals > Insects > Hymenoptera)
Derived from the reference map by orthology, which does not show that the pathway is active here.
Class: Genetic Information Processing > Information processing in viruses

## Genes
- Egfr (124406128): LOW QUALITY PROTEIN: epidermal growth factor receptor [K04361; EC 2.7.10.1]
- 124409930: tetraspanin-8-like isoform X1 [K06508]
- Lamp1 (124405991): lysosome-associated membrane glycoprotein 1 [K06528]
- ome (124405143): venom dipeptidyl peptidase 4 isoform X1 [K01278; EC 3.4.14.5]
- 124411265: venom dipeptidyl peptidase 4-like [K01278; EC 3.4.14.5]
- 124411412: venom dipeptidyl peptidase 4-like [K01278; EC 3.4.14.5]
- ALiX (124408659): programmed cell death 6-interacting protein [K12200]
- Ist1 (124404750): IST1 homolog [K19476]
- Chmp1 (124404881): charged multivesicular body protein 1b [K12197]
- shrb (124415056): charged multivesicular body protein 4b [K12194]
- 124413716: charged multivesicular body protein 7 isoform X1 [K15053]
- Vps4 (124404898): vacuolar protein sorting-associated protein 4 [K12196]
- 124410313: tetraspanin-3-like [K06497]
- 124410330: CD63 antigen-like isoform X1 [K06497]
- 124410711: CD63 antigen-like [K06497]
- 124410712: CD63 antigen-like [K06497]
- TSG101 (124404352): tumor susceptibility gene 101 protein [K12183]
